Tricarboxylic acid cycle in Candidatus Rickettsiella isopodorum

Class: Carbohydrate metabolism. Proteins placed by automatic annotation (unreviewed entries).

Sub-pathway: isocitrate from oxaloacetate
Step 1 of 2: citrate synthase (unknown stereospecificity) (EC 2.3.3.16); citrate (Si)-synthase (EC 2.3.3.1). Genes: gltA (A1D18_04750, A0A1J8NGV1)
  oxaloacetate + acetyl-CoA + H2O = citrate + CoA + H(+) [RHEA:16845]
Step 2 of 2: aconitate hydratase (EC 4.2.1.3); 2-methylisocitrate dehydratase (EC 4.2.1.99). Genes: A1D18_06460 (A0A1J8NGN2)
  citrate = D-threo-isocitrate [RHEA:10336]
  (2S,3R)-3-hydroxybutane-1,2,3-tricarboxylate = 2-methyl-cis-aconitate + H2O [RHEA:17941]

Sub-pathway: succinate from succinyl-CoA (ligase route)
Step 1 of 1: succinate--CoA ligase (ADP-forming) (EC 6.2.1.5); succinate--CoA ligase (GDP-forming) (EC 6.2.1.4). Genes: sucD (A1D18_02880, A0A1J8NJH6), sucC (A1D18_02885, A0A1J8P7T2)
  succinate + ATP + CoA = succinyl-CoA + ADP + phosphate [RHEA:17661]
  GTP + succinate + CoA = succinyl-CoA + GDP + phosphate [RHEA:22120]

Sub-pathway: fumarate from succinate (eukaryal route)
Step 1 of 1: succinate dehydrogenase (EC 1.3.5.1). Genes: sdhA (A1D18_02905, A0A1J8PCI5)
  a quinone + succinate = fumarate + a quinol [RHEA:40523]

Sub-pathway: (S)-malate from fumarate
Step 1 of 1: fumarate hydratase (EC 4.2.1.2). Genes: fumC (A1D18_03320, A0A1J8PJ44)
  (S)-malate = fumarate + H2O [RHEA:12460]

Not placed at a step:
Other members. Genes: A1D18_02910 (A0A1J8NIS6)
